Organism: Methylacidimicrobium tartarophylax. Proteins placed by automatic annotation (unreviewed entries).

Sub-pathway: chorismate from D-erythrose 4-phosphate and phosphoenolpyruvate
Step 1 of 7: 3-deoxy-7-phosphoheptulonate synthase (EC 2.5.1.54). Genes: E2.5.1.54 (MAMT_02134, A0A5E6MF66)
  D-erythrose 4-phosphate + phosphoenolpyruvate + H2O = 7-phospho-2-dehydro-3-deoxy-D-arabino-heptonate + phosphate [RHEA:14717]
Step 4 of 7: shikimate dehydrogenase (NADP(+)) (EC 1.1.1.25). Genes: aroE (MAMT_00329, A0A5E6MH66)
  shikimate + NADP(+) = 3-dehydroshikimate + NADPH + H(+) [RHEA:17737]
Step 5 of 7: shikimate kinase (EC 2.7.1.71). Genes: aroK (MAMT_01058, A0A5E6MD14)
  shikimate + ATP = 3-phosphoshikimate + ADP + H(+) [RHEA:13121]
Step 6 of 7: 3-phosphoshikimate 1-carboxyvinyltransferase (EC 2.5.1.19). Genes: aroA (MAMT_00886, A0A5E6M9U9)
  3-phosphoshikimate + phosphoenolpyruvate = 5-O-(1-carboxyvinyl)-3-phosphoshikimate + phosphate [RHEA:21256]

Not placed at a step:
Other members. Genes: aroC (MAMT_01057, A0A5E6M9Z2), aroC (MAMT_00555, A0A5E6MIF8)

Pathway: chorismate biosynthesis (metabolic intermediate biosynthesis) in Methylacidimicrobium tartarophylax.
